Hexose metabolism in Trypanosoma cruzi marinkellei

Class: Carbohydrate metabolism. Proteins placed by automatic annotation (unreviewed entries).

Member: aldose 1-epimerase (EC 5.1.3.3). Genes: MOQ_009309 (K2MIM5)
  alpha-D-glucose = beta-D-glucose [RHEA:10264]
